Fatty acid biosynthesis in Geoalkalibacter ferrihydriticus DSM 17813

Class: Lipid metabolism. Proteins placed by automatic annotation (unreviewed entries).

Member: enoyl-[acyl-carrier-protein] reductase (NADH) (EC 1.3.1.9). Genes: GFER_09170 (A0A0C2HU84)
  a 2,3-saturated acyl-[ACP] + NAD(+) = a (2E)-enoyl-[ACP] + NADH + H(+) [RHEA:10240]
Member: beta-ketoacyl-[acyl-carrier-protein] synthase III (EC 2.3.1.180). Genes: fabH (GFER_01160, A0A0C2DVB7), fabH (GFER_14110, A0A0C2HL79)
  malonyl-[ACP] + acetyl-CoA + H(+) = 3-oxobutanoyl-[ACP] + CO2 + CoA [RHEA:12080]
Member: 3-oxoacyl-[acyl-carrier-protein] reductase (EC 1.1.1.100). Genes: GFER_01170 (A0A0C2HJZ0)
  a (3R)-hydroxyacyl-[ACP] + NADP(+) = a 3-oxoacyl-[ACP] + NADPH + H(+) [RHEA:17397]
Member: beta-ketoacyl-[acyl-carrier-protein] synthase I (EC 2.3.1.41); beta-ketoacyl-[acyl-carrier-protein] synthase II (EC 2.3.1.179). Genes: GFER_01180 (A0A0C2EFJ9)
  a fatty acyl-[ACP] + malonyl-[ACP] + H(+) = a 3-oxoacyl-[ACP] + holo-[ACP] + CO2 [RHEA:22836]
  (9Z)-hexadecenoyl-[ACP] + malonyl-[ACP] + H(+) = 3-oxo-(11Z)-octadecenoyl-[ACP] + holo-[ACP] + CO2 [RHEA:55040]
Other members. Genes: GFER_07315 (A0A0C2HPL4), acpP (GFER_01175, A0A0C2HX81)
